One subsystem of Gut microbiome atlas model msp_0152, a genome-scale metabolic model of [Ruminococcus] faecis (metagenomic species pangenome msp_0152): 12 reactions.
The model file names no subsystems; reactions are grouped by the subsystem or pathway that their identifiers have in BiGG, VMH, KEGG or MetaCyc, so a group may be only a fragment of its pathway.

reaction | equation | compartment | EC | gene rule | PMID
ATP:pyruvate,orthophosphate phosphotransferase | PPi + AMP + Phosphoenolpyruvate => ATP + Phosphate + Pyruvate + H+ | cytosol | 2.7.9.1 | - | -
Acetyl-CoA:formate C-acetyltransferase | CoA + Pyruvate => Acetyl-CoA + Formate | cytosol | 2.3.1.54 | - | -
Acetyl-CoA:propanoate CoA-transferase | Acetyl-CoA + Propionate <=> Acetate + Propionyl-CoA | cytosol | 2.8.3.1 | - | -
(S)-Malate:NADP+ oxidoreductase(oxaloacetate-decarboxylating) | NAD + L-Malate <=> NADH + CO2 + Pyruvate | cytosol | 1.1.1.38, 1.1.1.39, 1.1.1.40, 4.1.1.3 | - | -
(S)-Malate:NADP+ oxidoreductase(oxaloacetate-decarboxylating) | NADP + L-Malate <=> NADPH + CO2 + Pyruvate | cytosol | 1.1.1.38, 1.1.1.39, 1.1.1.40, 4.1.1.3 | - | -
Oxaloacetate carboxy-lyase | Oxaloacetate + H+ => CO2 + Pyruvate | cytosol | 4.1.1.3 | - | -
Acetyl adenylate:CoA ligase (AMP-forming) | CoA + Acetyl adenylate => AMP + Acetyl-CoA | cytosol | 6.2.1.1 | - | -
Acetate:CoA ligase (AMP-forming) | PPi + Acetyl adenylate => ATP + Acetate + H+ | cytosol | 6.2.1.1 | - | -
Acetyl phosphate phosphohydrolase | H2O + Acetylphosphate => Phosphate + Acetate + 2 H+ | cytosol | 3.6.1.7 | - | -
S-(2-Hydroxyacyl)glutathione hydrolase | H2O + (R)-S-Lactoylglutathione => GSH + H+ + D-Lactate | cytosol | 3.1.2.6 | - | -
NTP:pyruvate O2-phosphotransferase | Phosphoenolpyruvate + NDP => Pyruvate + NTP | cytosol | 2.7.1.40 | - | -
(R)-S-Lactoylglutathione methylglyoxal-lyase (isomerizing) | (R)-S-Lactoylglutathione => GSH + 2-Oxopropanal | cytosol | 4.4.1.5 | - | -

Subsystem: Pyruvate metabolism